Protein ubiquitination in Oppiella nova

Class: Protein modification. Proteins placed by automatic annotation (unreviewed entries).

Other members. Genes: ONB1V03_LOCUS458 (A0A7R9L8F0), ONB1V03_LOCUS1112 (A0A7R9LA86), ONB1V03_LOCUS917 (A0A7R9LBJ3), ONB1V03_LOCUS1580 (A0A7R9LC00), ONB1V03_LOCUS2370 (A0A7R9LE65), ONB1V03_LOCUS1839 (A0A7R9LF36), ONB1V03_LOCUS2229 (A0A7R9LFE3), ONB1V03_LOCUS3175 (A0A7R9LHD5), ONB1V03_LOCUS2544 (A0A7R9LHD9), ONB1V03_LOCUS2985 (A0A7R9LHW5), ONB1V03_LOCUS3569 (A0A7R9LIK0), ONB1V03_LOCUS3738 (A0A7R9LLI0), ONB1V03_LOCUS5130 (A0A7R9LPE0), ONB1V03_LOCUS4691 (A0A7R9LPU1), ONB1V03_LOCUS6525 (A0A7R9LU43), ONB1V03_LOCUS6944 (A0A7R9LVV8), ONB1V03_LOCUS8405 (A0A7R9M199), ONB1V03_LOCUS9243 (A0A7R9M2Z5), ONB1V03_LOCUS9322 (A0A7R9M3F3), ONB1V03_LOCUS9843 (A0A7R9M414), ONB1V03_LOCUS12115 (A0A7R9M9C3), ONB1V03_LOCUS11603 (A0A7R9M9U4), ONB1V03_LOCUS12883 (A0A7R9MAS7), ONB1V03_LOCUS13206 (A0A7R9MAY0), ONB1V03_LOCUS14427 (A0A7R9MD37), ONB1V03_LOCUS13398 (A0A7R9MD55), ONB1V03_LOCUS14762 (A0A7R9MDP7), ONB1V03_LOCUS15832 (A0A7R9MFR8), ONB1V03_LOCUS18517 (A0A7R9MLB8), ONB1V03_LOCUS18852 (A0A7R9MLR7), ONB1V03_LOCUS19368 (A0A7R9MM72), ONB1V03_LOCUS21252 (A0A7R9MRS2), ONB1V03_LOCUS21930 (A0A7R9MSI3), ONB1V03_LOCUS21839 (A0A7R9MSI4), ONB1V03_LOCUS22403 (A0A7R9MSS6), ONB1V03_LOCUS22885 (A0A7R9MV84), ONB1V03_LOCUS825 (A0A7R9Q9D0), ONB1V03_LOCUS1356 (A0A7R9QA71), ONB1V03_LOCUS2235 (A0A7R9QBX1), ONB1V03_LOCUS2484 (A0A7R9QCB7), ONB1V03_LOCUS2260 (A0A7R9QD64), ONB1V03_LOCUS3405 (A0A7R9QDU3), ONB1V03_LOCUS4228 (A0A7R9QF55), ONB1V03_LOCUS4847 (A0A7R9QGK0), ONB1V03_LOCUS5031 (A0A7R9QGN3), ONB1V03_LOCUS6768 (A0A7R9QJT8), ONB1V03_LOCUS6666 (A0A7R9QJV5), ONB1V03_LOCUS10024 (A0A7R9QPD8), ONB1V03_LOCUS9551 (A0A7R9QQG7), ONB1V03_LOCUS11647 (A0A7R9QSE4), ONB1V03_LOCUS13541 (A0A7R9QSS4), ONB1V03_LOCUS14924 (A0A7R9QU08), ONB1V03_LOCUS14682 (A0A7R9QUD5), ONB1V03_LOCUS19536 (A0A7R9QY87), ONB1V03_LOCUS18704 (A0A7R9QYP0)
